Porphyrin and chlorophyll metabolism in Elizabethkingia miricola
Subsystem of 172045.13 (emmamglass/ProbioticsAndWomensHealth), a genome-scale metabolic model of Elizabethkingia miricola. It holds 23 reactions and 30 genes.
The model file names no subsystems; reactions are grouped by the subsystem or pathway that their identifiers have in BiGG, VMH, KEGG or MetaCyc, so a group may be only a fragment of its pathway.
Identifiers like salq:SYNTR_0276 are KEGG genes, often of other species, which seem to stand in for this genome's matching genes.

reaction | equation | compartment | EC | gene rule | PMID
Magnesium-protoporphyrin IX chelatase | Mg + Protoporphyrin + H2O + ATP <=> Mg-protoporphyrin IX + ADP + Phosphate + 3 H+ | cytosol | 6.6.1.1 | salq:SYNTR_0276 or pdl:Pyrde_1416 or mka:MK0192 or tid:Thein_1998 | -
S-Adenosyl-L-Methionine:Cobalt-Precorrin-5B (C1)-Methyltransferase | Cobalt-precorrin 5B + S-Adenosyl-L-methionine <=> Cobalt-precorrin 6 + S-Adenosyl-homocysteine + H+ | cytosol | 2.1.1.195 | pth:PTH_0951 or fpr:FP2_02770 | -
S-Adenosyl-L-methionine:precorrin-3B C17-methyltransferase | Precorrin 3B + S-Adenosyl-L-methionine <=> Precorrin 4 + S-Adenosyl-homocysteine + 2 H+ | cytosol | 2.1.1.131 | lwd:JCM16777_1766 | -
precorrin-3B C17-methyltransferase | Cobalt-precorrin 3 + S-Adenosyl-L-methionine <=> Cobalt-precorrin 4 + S-Adenosyl-homocysteine + H+ | cytosol | 2.1.1.131 | lwd:JCM16777_1766 | -
Uroporphyrinogen Methyltransferase | 2 S-Adenosyl-L-methionine + UroporphyrinogenIII <=> 2 S-Adenosyl-homocysteine + H+ + Precorrin 2 | cytosol | 2.1.1.107 | eao:BD94_3245 | -
S-Adenosyl-L-methionine:uroporphyrin-III C-methyltransferase | Precorrin 2 + NAD <=> NADH + 2 H+ + Sirohydrochlorin | cytosol | 1.3.1.76 | pgin:FRZ67_02815 | -
Sirohydrochlorin Ferrochelatase | Sirohydrochlorin + Fe2+ <=> Siroheme + 2 H+ | cytosol | 4.99.1.4 | pgin:FRZ67_02815 | -
Anaerobic Cobalt Chelatase | Co2+ + Sirohydrochlorin <=> Cobalt-precorrin 2 + 2 H+ | cytosol | 4.99.1.3 | kal:KALB_1452 | -
(S)-4-Amino-5-oxopentanoate 4,5-aminomutase | L-Glutamate1-semialdehyde <=> 5-Aminolevulinate | cytosol | 5.4.3.8 | elb:VO54_01927 or snr:SNOUR_37845 | -
5-Aminolevulinate hydro-lyase(adding 5-aminolevulinate and | 2 5-Aminolevulinate => Porphobilinogen + 2 H2O + H+ | cytosol | 4.2.1.24 | elb:VO54_01975 | -
(4-[2-carboxyethyl]-3-[carboxymethyl]pyrrol-2-yl)methyltransferase (hydrolysing) | H2O + 4 Porphobilinogen => 4 NH3 + Hydroxymethylbilane | cytosol | 2.5.1.61, 4.3.1.8 | ego:BBD34_09045 | -
Hydroxymethylbilane hydro-lyase(cyclizing) | Hydroxymethylbilane <=> H2O + UroporphyrinogenIII | cytosol | 4.2.1.75 | elz:FCS00_11005 or eao:BD94_0170 | -
Uroporphyrinogen Iii Decarboxylase | UroporphyrinogenIII + 4 H+ => 4 CO2 + CoproporphyrinogenIII | cytosol | 4.1.1.37 | elz:FCS00_11000 | -
Coproporphyrinogen-Iii:S-Adenosyl-L-Methionine Oxidoreductase(Decarboxylating) | CoproporphyrinogenIII + 2 S-Adenosyl-L-methionine <=> ProtoporphyrinogenIX + 2 CO2 + 2 L-Methionine + 2 5'-Deoxyadenosine | cytosol | 1.3.98.3, 1.3.99.22 | elz:FCS00_00170 or csr:Cspa_c34350 or clac:EG342_09265 | -
Coproporphyrinogen Iii Oxidase | O2 + 2 H+ + CoproporphyrinogenIII => 2 H2O + 2 CO2 + ProtoporphyrinogenIX | cytosol | 1.3.3.3 | fek:C1H87_11565 | -
ATP:cobinamide Cobeta-adenosyltransferase | Cobinamide + ATP <=> Adenosyl cobinamide + Triphosphate | cytosol | 2.5.1.17 | elz:FCS00_14770 or tto:Thethe_02117 | -
ATP:cob(I)yrinic acid-a,c-diamide Cobeta-adenosyltransferase | Cob(I)yrinate diamide + ATP <=> Adenosyl cobyrinate diamide + Triphosphate | cytosol | 2.5.1.17 | elz:FCS00_14770 or tto:Thethe_02117 | -
Atp:Cob(I)Alamin Co-Beta-Adenosyltransferase | Cbl + ATP <=> Calomide + Triphosphate | cytosol | 2.5.1.17 | elz:FCS00_14770 or tto:Thethe_02117 | -
CobT | Dimethylbenzimidazole + Nicotinate ribonucleotide <=> alpha-Ribazole 5'-phosphate + H+ + Niacin | cytosol | 2.4.2.21 | bpsa:BBU_1201 or haxi:HAALTHF_42550n or bpl:BURPS1106A_1037 | -
alpha-ribazole 5-phosphate phosphatase | H2O + alpha-Ribazole 5'-phosphate => alpha-Ribazole + Phosphate | cytosol | 3.1.3.73 | tli:Tlie_0146 | -
FCLT | Protoporphyrin + Fe2+ <=> Heme + 2 H+ | cytosol | 4.99.1.1 | elz:FCS00_08715 | -
RXN-10642 | UroporphyrinogenI + 4 H+ => CoproporphyrinogenI + 4 CO2 | cytosol | 4.1.1.37 | elz:FCS00_11000 | -
Ferroxidase, Iron Ii:Oxygen Oxidoreductase | O2 + 4 H+ + 4 Fe2+ <=> 4 fe3 + 2 H2O | cytosol | 1.16.3.1 | dvn:HQ394_11640 or mik:FOE78_15645 | -